Nitrogen metabolism - Veillonella nakazawae
KEGG pathway vnk00910
Organism: Veillonella nakazawae (Prokaryotes > Bacteria > other Bacillota > Veillonella)
Derived from the reference map by orthology, which does not show that the pathway is active here.
Only part of this genome's gene assignments is listed here.
Class: Metabolism > Energy metabolism

Dissimilatory nitrate reduction, nitrate => ammonia (module M00530, partly present)
Step 1: Nitrate => Nitrite. Nitrite + Acceptor + H2O <=> Nitrate + Reduced acceptor (R00798, EC 1.7.99.-). Catalysed by nitrate reductase / nitrite oxidoreductase, alpha subunit: narG (VEIT17_02120); nitrate reductase / nitrite oxidoreductase, beta subunit: narH (VEIT17_02130); nitrate reductase gamma subunit: VEIT17_02150. Alternatively: Nitrate + Hydroquinone <=> Nitrite + Quinone + H2O (R09497, EC 1.7.5.1). Catalysed by nitrate reductase / nitrite oxidoreductase, alpha subunit: narG; nitrate reductase / nitrite oxidoreductase, beta subunit: narH; nitrate reductase gamma subunit: VEIT17_02150.
Step 2: Nitrite => Ammonia. Reaction R00787 or R05712.

Further reactions
* Nitric oxide => Nitrous oxide. 2 Nitric oxide + 2 Ferrocytochrome c + 2 H+ <=> Nitrous oxide + 2 Ferricytochrome c + H2O (R00294, EC 1.7.2.5). Catalysed by nitric oxide reductase subunit B: norB (VEIT17_14830).
* Carbamoyl phosphate => Carbamate. ATP + Carbamate <=> ADP + Carbamoyl phosphate (R01395, EC 2.7.2.2). Catalysed by carbamate kinase: arcC-1 (VEIT17_05490).
* Ammonia => L-Glutamine. ATP + L-Glutamate + Ammonia <=> ADP + Orthophosphate + L-Glutamine (R00253, EC 6.3.1.2). Catalysed by glutamine synthetase: glnA (VEIT17_09380).
* L-Glutamate <=> Ammonia. L-Glutamate + NAD+ + H2O <=> 2-Oxoglutarate + Ammonia + NADH + H+ (R00243, EC 1.4.1.3). Catalysed by glutamate dehydrogenase (NAD(P)+): gdhA (VEIT17_15230).
* L-Glutamate <=> Ammonia. L-Glutamate + NADP+ + H2O <=> 2-Oxoglutarate + Ammonia + NADPH + H+ (R00248, EC 1.4.1.13, 1.4.1.3). Catalysed by glutamate dehydrogenase (NAD(P)+): gdhA; glutamate synthase (NADPH) large chain: VEIT17_16620; glutamate synthase (NADPH) small chain: VEIT17_17830.
* L-Glutamine => L-Glutamate. 2 L-Glutamate + NADP+ <=> L-Glutamine + 2-Oxoglutarate + NADPH + H+ (R00114, EC 1.4.1.13). Catalysed by glutamate synthase (NADPH) large chain: VEIT17_16620; glutamate synthase (NADPH) small chain: VEIT17_17830.
* CO2 => HCO3-. HCO3- + H+ <=> CO2 + H2O (R10092, EC 4.2.1.1). Catalysed by carbonic anhydrase: yvdA (VEIT17_02230), VEIT17_05030.
* Hydroxylamine => Ammonia. Ammonia + NAD+ + H2O <=> Hydroxylamine + NADH + H+ (R00143, EC 1.7.99.1). Catalysed by hydroxylamine reductase: hcp (VEIT17_14950).
* 2-Nitropropane => Nitrite. Ethylnitronate + Oxygen + Reduced FMN <=> Acetaldehyde + Nitrite + FMN + H2O (R00025, EC 1.13.12.16). Catalysed by nitronate monooxygenase: VEIT17_11170.
